Organism: Zostera marina
Source: MapMan bin assignment (PLAZA 5.0)

Genes assigned to this bin (5):
Zosma01g00330, Zosma03g17980, Zosma03g33120, Zosma04g04210, Zosma04g21640

MapMan bin: RNA biosynthesis > transcriptional regulation > NIN-like  transcription factor superfamily > transcription factor (RKD)
Identifier: 15.5.6.1
Parent bin: RNA biosynthesis > transcriptional regulation > NIN-like  transcription factor superfamily
